Cell wall polysaccharide biosynthesis in Rhodococcus pyridinivorans

Class: Cell wall biogenesis. Proteins placed by automatic annotation (unreviewed entries).

Other members. Genes: INP59_01075 (A0A7M2XT86)
